Pathway: Folate transport and metabolism - Melioribacter roseus
KEGG pathway mro04981
Organism: Melioribacter roseus (Prokaryotes > Bacteria > Ignavibacteriota > Melioribacter)
The steps and any description are KEGG's general ones. This genome's genes are matched to them by orthology.
Class: Organismal Systems > Digestive system

Genes
MROS_0048: serine hydroxymethyltransferase [K00600; EC 2.1.2.1]
MROS_1677: methionine synthase [K00548; EC 2.1.1.13]
MROS_2095: hypothetical protein [K00548; EC 2.1.1.13]
